# Phenylalanine, tyrosine and tryptophan biosynthesis - Ralstonia pseudosolanacearum GMI1000
KEGG pathway rso00400
Organism: Ralstonia pseudosolanacearum GMI1000 (Prokaryotes > Bacteria > Betaproteobacteria > Ralstonia)
Derived from the reference map by orthology, which does not show that the pathway is active here.
Class: Metabolism > Amino acid metabolism

Shikimate pathway, phosphoenolpyruvate + erythrose-4P => chorismate (module M00022, complete in this genome)
1) Phosphoenolpyruvate + D-Erythrose 4-phosphate => 2-Dehydro-3-deoxy-D-arabino-heptonate 7-phosphate. Phosphoenolpyruvate + D-Erythrose 4-phosphate + H2O <=> 2-Dehydro-3-deoxy-D-arabino-heptonate 7-phosphate + Orthophosphate (R01826, EC 2.5.1.54). Catalysed by 3-deoxy-7-phosphoheptulonate synthase: aroG1 (RSc2660), aroG2 (RSc0743).
2) 2-Dehydro-3-deoxy-D-arabino-heptonate 7-phosphate => 3-Dehydroquinate. 2-Dehydro-3-deoxy-D-arabino-heptonate 7-phosphate <=> 3-Dehydroquinate + Orthophosphate (R03083, EC 4.2.3.4). Catalysed by 3-dehydroquinate synthase: aroB (RSc2969).
3) 3-Dehydroquinate <=> 3-Dehydroshikimate. 3-Dehydroquinate <=> 3-Dehydroshikimate + H2O (R03084, EC 4.2.1.10). Catalysed by 3-dehydroquinate dehydratase II: aroQ1 (RSc2785), aroQ2 (RSp1397).
4) 3-Dehydroshikimate <=> Shikimate. Shikimate + NADP+ <=> 3-Dehydroshikimate + NADPH + H+ (R02413, EC 1.1.1.25). Catalysed by shikimate dehydrogenase: aroE1 (RSc2777).
5) Shikimate => Shikimate 3-phosphate. ATP + Shikimate <=> ADP + Shikimate 3-phosphate (R02412, EC 2.7.1.71). Catalysed by shikimate kinase: aroK (RSc2970).
6) Shikimate 3-phosphate <=> 5-O-(1-Carboxyvinyl)-3-phosphoshikimate. Phosphoenolpyruvate + Shikimate 3-phosphate <=> Orthophosphate + 5-O-(1-Carboxyvinyl)-3-phosphoshikimate (R03460, EC 2.5.1.19). Catalysed by 3-phosphoshikimate 1-carboxyvinyltransferase: aroA (RSc0907).
7) 5-O-(1-Carboxyvinyl)-3-phosphoshikimate => Chorismate. 5-O-(1-Carboxyvinyl)-3-phosphoshikimate <=> Chorismate + Orthophosphate (R01714, EC 4.2.3.5). Catalysed by chorismate synthase: aroC (RSc1566).

Tryptophan biosynthesis, chorismate => tryptophan (module M00023, complete in this genome)
1) Chorismate => Anthranilate. Chorismate + Ammonia <=> Anthranilate + Pyruvate + H2O (R00985, EC 4.1.3.27). Catalysed by anthranilate synthase component I: trpE (RSc2881); anthranilate synthase component II: trpG (RSc2882). Alternatively: Chorismate + L-Glutamine <=> Anthranilate + Pyruvate + L-Glutamate (R00986, EC 4.1.3.27). Catalysed by anthranilate synthase component I: trpE; anthranilate synthase component II: trpG.
2) Anthranilate <=> N-(5-Phospho-D-ribosyl)anthranilate. N-(5-Phospho-D-ribosyl)anthranilate + Diphosphate <=> Anthranilate + 5-Phospho-alpha-D-ribose 1-diphosphate (R01073, EC 2.4.2.18). Catalysed by anthranilate phosphoribosyltransferase: trpD2 (RSp0681), trpD1 (RSc2884).
3) N-(5-Phospho-D-ribosyl)anthranilate <=> 1-(2-Carboxyphenylamino)-1-deoxy-D-ribulose 5-phosphate (R03509, EC 5.3.1.24). Catalysed by phosphoribosylanthranilate isomerase: trpF (RSc1984).
4) 1-(2-Carboxyphenylamino)-1-deoxy-D-ribulose 5-phosphate <=> Indoleglycerol phosphate. 1-(2-Carboxyphenylamino)-1-deoxy-D-ribulose 5-phosphate <=> Indoleglycerol phosphate + CO2 + H2O (R03508, EC 4.1.1.48). Catalysed by indole-3-glycerol phosphate synthase: trpC2 (RSp0680), trpC1 (RSc2885).
5) Indoleglycerol phosphate <=> L-Tryptophan. L-Serine + Indoleglycerol phosphate <=> L-Tryptophan + D-Glyceraldehyde 3-phosphate + H2O (R02722, EC 4.2.1.20). Catalysed by tryptophan synthase alpha chain: trpA (RSc1981); tryptophan synthase beta chain: trpB (RSc1983).

Phenylalanine biosynthesis, chorismate => phenylpyruvate => phenylalanine (module M00024, complete in this genome)
1) Chorismate <=> Prephenate (R01715, EC 5.4.99.5). Catalysed by chorismate mutase: RSp0197; chorismate mutase / prephenate dehydratase: pheA (RSc0904).
2) Prephenate => Phenylpyruvate. Prephenate <=> Phenylpyruvate + H2O + CO2 (R01373, EC 4.2.1.51, 4.2.1.91). Catalysed by cyclohexadienyl dehydratase: RSc2512; chorismate mutase / prephenate dehydratase: pheA.
3) Phenylpyruvate <=> L-Phenylalanine. L-Phenylalanine + 2-Oxoglutarate <=> Phenylpyruvate + L-Glutamate (R00694, EC 2.6.1.1, 2.6.1.57, 2.6.1.9). Catalysed by aspartate aminotransferase: aspC (RSc1096), aatA1 (RSp1232), aatA2 (RSp0943); histidinol-phosphate aminotransferase: hisC2 (RSc0905), hisC1 (RSc2951); aromatic-amino-acid transaminase: tyrB (RSc1010).

Tyrosine biosynthesis, chorismate => HPP => tyrosine (module M00025, complete in this genome)
1) Chorismate <=> Prephenate. Reaction R01715 (RSp0197, pheA), as in step 1 of module M00024.
2) Prephenate <=> 3-(4-Hydroxyphenyl)pyruvate. Prephenate + NAD+ <=> 3-(4-Hydroxyphenyl)pyruvate + CO2 + NADH + H+ (R01728, EC 1.3.1.12). Catalysed by prephenate dehydrogenase: tyrA (RSc0906).
3) 3-(4-Hydroxyphenyl)pyruvate <=> L-Tyrosine. L-Tyrosine + 2-Oxoglutarate <=> 3-(4-Hydroxyphenyl)pyruvate + L-Glutamate (R00734, EC 2.6.1.1, 2.6.1.57, 2.6.1.9). Catalysed by aspartate aminotransferase: aspC, aatA1, aatA2; histidinol-phosphate aminotransferase: hisC2, hisC1; aromatic-amino-acid transaminase: tyrB.

Further reactions
- Prephenate => L-Arogenate. Oxaloacetate + L-Arogenate <=> L-Aspartate + Prephenate (R01731, EC 2.6.1.57). Catalysed by aromatic-amino-acid transaminase: tyrB.
- L-Arogenate => L-Phenylalanine. L-Arogenate <=> L-Phenylalanine + H2O + CO2 (R00691, EC 4.2.1.51, 4.2.1.91). Catalysed by cyclohexadienyl dehydratase: RSc2512; chorismate mutase / prephenate dehydratase: pheA.
- 3-Dehydroshikimate => 3,4-Dihydroxybenzoate. 3-Dehydroshikimate <=> 3,4-Dihydroxybenzoate + H2O (R01627, EC 4.2.1.118). Catalysed by 3-dehydroshikimate dehydratase: RSp1400.
- Shikimate <=> 3-Dehydroshikimate. Shikimate + NAD+ <=> 3-Dehydroshikimate + NADH + H+ (R06847, EC 1.1.1.24). Catalysed by quinate/shikimate dehydrogenase (NAD+): aroE2 (RSp1398).
- Indoleglycerol phosphate <=> Indole. Indoleglycerol phosphate <=> Indole + D-Glyceraldehyde 3-phosphate (R02340, EC 4.2.1.20). Catalysed by tryptophan synthase alpha chain: trpA; tryptophan synthase beta chain: trpB.
- Indole => L-Tryptophan. L-Serine + Indole <=> L-Tryptophan + H2O (R00674, EC 4.2.1.20). Catalysed by tryptophan synthase alpha chain: trpA; tryptophan synthase beta chain: trpB.
- L-Phenylalanine => L-Tyrosine. Tetrahydrobiopterin + L-Phenylalanine + Oxygen <=> Dihydrobiopterin + L-Tyrosine + H2O (R01795, EC 1.14.16.1). Catalysed by phenylalanine-4-hydroxylase: phhA (RSc3355).
- Quinate <=> 3-Dehydroquinate. Quinate + NAD+ <=> 3-Dehydroquinate + NADH + H+ (R01872, EC 1.1.1.24). Catalysed by quinate/shikimate dehydrogenase (NAD+): aroE2.

Modules complete in this genome
- Shikimate pathway, phosphoenolpyruvate + erythrose-4P => chorismate (M00022)
- Tryptophan biosynthesis, chorismate => tryptophan (M00023)
- Phenylalanine biosynthesis, chorismate => phenylpyruvate => phenylalanine (M00024)
- Tyrosine biosynthesis, chorismate => HPP => tyrosine (M00025)
